A KEGG organism pathway
Organism: Rissa tridactyla (black-legged kittiwake) (Eukaryotes > Animals > Birds > other Neoaves)
Projected from a reference pathway through KEGG orthologs, so not all of it need apply to this organism.

Reaction sequence 1:
1) sn-Glycerol 3-phosphate => 1-Acyl-sn-glycerol 3-phosphate. sn-Glycerol 3-phosphate + Acyl-CoA <=> 1-Acyl-sn-glycerol 3-phosphate + CoA (R00851, EC 2.3.1.15). Catalysed by glycerol-3-phosphate O-acyltransferase 1/2: GPAT2 (128900093), GPAM (128910924); glycerol-3-phosphate O-acyltransferase 3/4: 128909798, 128910460, GPAT4 (128919569).
2) 1-Acyl-sn-glycerol 3-phosphate => Phosphatidate. Phosphatidate + CoA <=> 1-Acyl-sn-glycerol 3-phosphate + Acyl-CoA (R02241, EC 2.3.1.51). Catalysed by lysophosphatidate acyltransferase: 128912541, AGPAT2 (128917530), 128919509; lysocardiolipin and lysophospholipid acyltransferase: LCLAT1 (128906596); lysophospholipid acyltransferase 1/2: MBOAT1 (128906010), MBOAT2 (128907044); lysophosphatidic acid acyltransferase / lysophosphatidylinositol acyltransferase: AGPAT3 (128900449), AGPAT4 (128906530); lysophosphatidiate acyltransferase: AGPAT5 (128906724).
3) Phosphatidate => 1,2-Diacyl-sn-glycerol. Phosphatidate + H2O <=> 1,2-Diacyl-sn-glycerol + Orthophosphate (R02239, EC 3.1.3.4). Catalysed by phospholipid phosphatase: PLPP2 (128900718), PLPP1 (128902383), PLPP3 (128913992); phosphatidate phosphatase LPIN: LPIN2 (128905338), LPIN1 (128906978), LPIN3 (128916518); diacylglycerol diphosphate phosphatase / phosphatidate phosphatase: PLPP4 (128911410), PLPP5 (128919666).
4) 1,2-Diacyl-sn-glycerol => Triacylglycerol. Triacylglycerol + CoA <=> 1,2-Diacyl-sn-glycerol + Acyl-CoA (R02251, EC 2.3.1.20). Catalysed by diacylglycerol O-acyltransferase 2: DGAT2 (128912285), 128915212.

Reaction sequence 2:
1) Triacylglycerol => 1,2-Diacyl-sn-glycerol. Triacylglycerol + H2O <=> 1,2-Diacyl-sn-glycerol + Fatty acid (R02250, EC 3.1.1.3). Catalysed by bile salt-stimulated lipase: 128917435, 128917437; pancreatic triacylglycerol lipase: 128911170; pancreatic lipase-related protein 3: 128911169, 128911171; patatin-like phospholipase domain-containing protein 2: 128904139, PNPLA2 (128908432); hepatic triacylglycerol lipase: LIPC (128914645); endothelial lipase: 128902109, 128902941.
2) 1,2-Diacyl-sn-glycerol => 1-Acylglycerol. 1,2-Diacyl-sn-glycerol + H2O <=> 1-Acylglycerol + Fatty acid (R02687, EC 3.1.1.3). Catalysed by bile salt-stimulated lipase: 128917435, 128917437; pancreatic triacylglycerol lipase: 128911170; pancreatic lipase-related protein 3: 128911169, 128911171; patatin-like phospholipase domain-containing protein 2: 128904139, PNPLA2; hepatic triacylglycerol lipase: LIPC; endothelial lipase: 128902109, 128902941.
3) 1-Acylglycerol => Glycerol. 1-Acylglycerol + H2O <=> Glycerol + Fatty acid (R01351, EC 3.1.1.23). Catalysed by acylglycerol lipase: MGLL (128915638).

Further reactions:
- Glycerol => sn-Glycerol 3-phosphate. ATP + Glycerol <=> ADP + sn-Glycerol 3-phosphate (R00847, EC 2.7.1.30). Catalysed by glycerol kinase: GK (128918978).
- 1-Acylglycerol => 1-Acyl-sn-glycerol 3-phosphate. ATP + 1-Acylglycerol <=> ADP + 1-Acyl-sn-glycerol 3-phosphate (R02757, EC 2.7.1.94). Catalysed by acylglycerol kinase: AGK (128910318).
- 1-Acylglycerol => 1,2-Diacyl-sn-glycerol. Acyl-CoA + 1-Acylglycerol <=> CoA + 1,2-Diacyl-sn-glycerol (R03755, EC 2.3.1.22). Catalysed by 2-acylglycerol O-acyltransferase 2: MOGAT2 (128917331); 2-acylglycerol O-acyltransferase 1: MOGAT1 (128911947); DGAT1/2-independent enzyme synthesizing storage lipids: 128905742, 128905769.
- 1,2-Diacyl-sn-glycerol => Phosphatidate. ATP + 1,2-Diacyl-sn-glycerol <=> ADP + Phosphatidate (R02240, EC 2.7.1.107). Catalysed by diacylglycerol kinase (ATP): DGKQ (128902360), DGKH (128904988), DGKB (128906045), DGKZ (128908877), DGKD (128910778), 128911850, DGKI (128913492), 128914442, DGKE (128918029).
- Digalactosyl-diacylglycerol => 1,2-Diacyl-3-beta-D-galactosyl-sn-glycerol. Digalactosyl-diacylglycerol + H2O <=> 1,2-Diacyl-3-beta-D-galactosyl-sn-glycerol + D-Galactose (R04470, EC 3.2.1.22). Catalysed by alpha-galactosidase: GLA (128914723).
- Triacylglycerol => Fatty acid + 1,2-Diacyl-sn-glycerol. Glycerol + Fatty acid <=> Triacylglycerol (R01350, EC 3.1.1.34). Catalysed by lipoprotein lipase: LPL (128902557).
- 1-Acylglycerol => 1,2-Diacyl-sn-glycerol. 2,3-Dehydroacyl-CoA + 1-Acylglycerol <=> CoA + 1,2-Diacyl-sn-glycerol (R03756, EC 2.3.1.22). Catalysed by 2-acylglycerol O-acyltransferase 2: MOGAT2; 2-acylglycerol O-acyltransferase 1: MOGAT1; DGAT1/2-independent enzyme synthesizing storage lipids: 128905742, 128905769.
- Glycerone => Glycerone phosphate. ATP + Glycerone <=> ADP + Glycerone phosphate (R01011, EC 2.7.1.29). Catalysed by triose/dihydroxyacetone kinase / FAD-AMP lyase (cyclizing): TKFC (128909622).
- Glycerol <=> D-Glyceraldehyde. Glycerol + NAD+ <=> D-Glyceraldehyde + NADH + H+ (R01036, EC 1.1.1.21). Catalysed by aldehyde reductase: 128907529, 128908482, 128908485, 128908490.
- D-Glyceraldehyde <=> D-Glycerate. D-Glyceraldehyde + NAD+ + H2O <=> D-Glycerate + NADH + H+ (R01752, EC 1.2.1.3). Catalysed by aldehyde dehydrogenase (NAD+): 128912364, 128912365, ALDH2 (128916890); aldehyde dehydrogenase family 9 member A1: ALDH9A1 (128913600); aldehyde dehydrogenase family 7 member A1: ALDH7A1 (128902774).
- D-Glycerate => 2-Phospho-D-glycerate. D-Glycerate + ATP <=> 2-Phospho-D-glycerate + ADP (R08572, EC 2.7.1.165). Catalysed by glycerate 2-kinase: GLYCTK (128915893).
- Glycerol <=> D-Glyceraldehyde. Glycerol + NADP+ <=> D-Glyceraldehyde + NADPH + H+ (R01041, EC 1.1.1.2, 1.1.1.21). Catalysed by alcohol dehydrogenase (NADP+): AKR1A1 (128913363); aldehyde reductase: 128907529, 128908482, 128908485, 128908490.

The pathway described above: Glycerolipid metabolism - Rissa tridactyla (black-legged kittiwake)
KEGG pathway rtd00561
Class: Metabolism > Lipid metabolism

Modules complete in this genome:
- Acylglycerol degradation (M00098)
- Triacylglycerol biosynthesis (M00089)
